RBP4
Organism: Equus caballus
Protein name: Retinol-binding protein 4

Receptors in cell-cell communication lists:
- STRA6: listed by ConnectomeDB2025; inferred from the human pair; PMID 23959802
- TLR4 (Toll-like receptor 4): listed by ConnectomeDB2025; inferred from the human pair; PMID 33214151